One subsystem of EMBL GEMs Pseudomonas oryzae KCTC 32247, a genome-scale metabolic model of Pseudomonas oryzae KCTC 32247: 3 reactions and 3 genes.
The model file names no subsystems; reactions are grouped by the subsystem or pathway that their identifiers have in BiGG, VMH, KEGG or MetaCyc, so a group may be only a fragment of its pathway.

1. Pyruvate carboxylase, EC 6.4.1.1
   ATP + Bicarbonate + Pyruvate => ADP + H+ + Oxaloacetate + Phosphate  (cytosol)
   Genes: WP_090351008.1

2. Pyruvate dehydrogenase (dihydrolipoamide dehydrogenase) reversible, EC 1.8.1.4
   NAD+ + Dihydrolipoamide => H+ + NADH + Lipoamide  (cytosol)
   Genes: WP_090348629.1

3. Oxoglutarate dehydrogenase (lipoamide), EC 1.2.4.2
   2-Oxoglutarate + H+ + Lipoamide <=> CO2 + S Succinyldihydrolipoamide  (cytosol)
   Genes: WP_090348631.1

Subsystem: TCA cycle